One subsystem of Gut microbiome atlas model msp_0433, a genome-scale metabolic model of unclassified Lachnospiraceae (metagenomic species pangenome msp_0433): 24 reactions.
The model file names no subsystems; reactions are grouped by the subsystem or pathway that their identifiers have in BiGG, VMH, KEGG or MetaCyc, so a group may be only a fragment of its pathway.

reaction | equation | compartment | EC | gene rule | PMID
5-Aminolevulinate hydro-lyase(adding 5-aminolevulinate and | 2 5-Aminolevulinate -> 2 H2O + H+ + Porphobilinogen | cytosol | 4.2.1.24 | - | -
Porphobilinogen ammonia-lyase (polymerizing) | H2O + 4 Porphobilinogen -> 4 NH3 + Hydroxymethylbilane | cytosol | 2.5.1.61, 4.3.1.8 | - | -
Hydroxymethylbilane hydro-lyase(cyclizing) | Hydroxymethylbilane <-> H2O + UroporphyrinogenIII | cytosol | 4.2.1.75 | - | -
Uroporphyrinogen-III carboxy-lyase | 4 H+ + UroporphyrinogenIII <-> 4 CO2 + CoproporphyrinogenIII | cytosol | 4.1.1.37 | - | -
coproporphyrinogen-III:S-adenosyl-L-methionine | 2 S-Adenosyl-L-methionine + CoproporphyrinogenIII <-> 2 CO2 + 2 L-Methionine + ProtoporphyrinogenIX + 2 5'-Deoxyadenosine | cytosol | 1.3.99.22 | - | -
(S)-4-Amino-5-oxopentanoate 4,5-aminomutase | 5-Aminolevulinate <-> L-Glutamate1-semialdehyde | cytosol | 5.4.3.8 | - | -
L-glutamate-semialdehyde: NADP+ | NADPH + H+ + L-Glutamyl-tRNA-Glu <-> NADP + L-Glutamate1-semialdehyde + tRNA-Glu | cytosol | 1.2.1.70 | - | -
L-Glutamate:tRNA(Glu) ligase (AMP-forming) | ATP + L-Glutamate + H+ + tRNA-Glu -> PPi + AMP + L-Glutamyl-tRNA-Glu | cytosol | 6.1.1.17, 6.1.1.24 | - | -
S-Adenosyl-L-methionine:uroporphyrin-III C-methyltransferase | 2 H+ + Siroheme -> Sirohydrochlorin + Fe2+ | cytosol | 4.99.1.4 | - | -
S-Adenosyl-L-methionine:uroporphyrin-III C-methyltransferase | NADH + H+ + Sirohydrochlorin -> NAD + Precorrin 2 | cytosol | 1.3.1.76, 2.1.1.107 | - | -
Protoporphyrin ferro-lyase | Protoporphyrin + Fe2+ -> Heme + 2 H+ | cytosol | 4.99.1.1 | - | -
Nicotinate-nucleotide:dimethylbenzimidazole | Nicotinate ribonucleotide + Dimethylbenzimidazole <-> H+ + Niacin + alpha-Ribazole 5'-phosphate | cytosol | 2.4.2.21 | - | -
alpha-ribazole 5-phosphate phosphatase | H2O + alpha-Ribazole 5'-phosphate -> Phosphate + H+ + alpha-Ribazole | cytosol | 3.1.3.73 | - | -
Adenosylcobalamin 5'-phosphate synthase | alpha-Ribazole + Adenosylcobinamide-GDP <-> GMP + Calomide | cytosol | 2.7.8.26 | - | -
cob(I)alamin adenosyltransferase | ATP + Cbl <-> Calomide + Triphosphate | cytosol | 2.5.1.17 | - | -
ATP:cob(I)yrinic acid-a,c-diamide Cobeta-adenosyltransferase | Triphosphate + Adenosyl cobyrinate diamide -> ATP + Cob(I)yrinate diamide | cytosol | 2.5.1.17 | - | -
ATP:cobinamide Cobeta-adenosyltransferase | Triphosphate + Adenosyl cobinamide -> ATP + Cobinamide | cytosol | 2.5.1.17 | - | -
Uroporphyrinogen I carboxy-lyase | 4 H+ + UroporphyrinogenI <-> 4 CO2 + CoproporphyrinogenI | cytosol | 4.1.1.37 | - | -
S-Adenosyl-L-methionine:1-precorrin-6Y C5,15-methyltransferase | 2 S-Adenosyl-L-methionine + Precorrin 6B <-> CO2 + 2 S-Adenosyl-homocysteine + 2 H+ + Precorrin 8 | cytosol | 2.1.1.132 | - | -
Precorrin 8X 11,12-methylmutase | H+ + Precorrin 8 <-> Hydrogenobyrinate | cytosol | 5.4.1.2 | - | -
precorrin-6Y:NADP+ oxidoreductase | NADP + Precorrin 6B <-> NADPH + H+ + Precorrin 6A | cytosol | 1.3.1.54 | - | -
sirohydrochlorin cobalt-lyase | Cobalt-precorrin 2 -> 2 H+ + Co2+ + Sirohydrochlorin | cytosol | 4.99.1.3 | - | -
precorrin-6A reductase | NADPH + H+ + Cobalt-precorrin 6 <-> NADP + Cobalt-precorrin 6B | cytosol | 1.3.1.54 | - | -
L-threonine-O-3-phosphate carboxy-lyase | H+ + L-Threonine phosphate -> CO2 + (R)-1-Aminopropan-2-yl phosphate | cytosol | 4.1.1.81 | - | -

Subsystem: Porphyrin and chlorophyll metabolism